Pathway: alpha-Linolenic acid metabolism - Streptomyces fungicidicus
KEGG pathway sfug00592
Organism: Streptomyces fungicidicus (Prokaryotes > Bacteria > Actinomycetota > Streptomyces)
Derived from the reference map by orthology, which does not show that the pathway is active here.
Class: Metabolism > Lipid metabolism

## Reactions
3-Oxo-OPC8-CoA => OPC6-CoA. OPC6-CoA + Acetyl-CoA <=> CoA + 3-Oxo-OPC8-CoA (R07891, EC 2.3.1.16). Catalysed by acetyl-CoA acyltransferase: CNQ36_25505.
3-Oxo-OPC6-CoA => OPC4-CoA. OPC4-CoA + Acetyl-CoA <=> CoA + 3-Oxo-OPC6-CoA (R07895, EC 2.3.1.16). Catalysed by acetyl-CoA acyltransferase: CNQ36_25505.
3-Oxo-OPC4-CoA => (+)-7-Isojasmonic acid CoA. (+)-7-Isojasmonic acid CoA + Acetyl-CoA <=> CoA + 3-Oxo-OPC4-CoA (R07899, EC 2.3.1.16). Catalysed by acetyl-CoA acyltransferase: CNQ36_25505.

## Compounds on the reference map, across all species
Phosphatidylcholine; (9S,13S,15Z)-12-Oxophyto-10,15-dienoate; (9Z,15Z)-(13S)-12,13-Epoxyoctadeca-9,11,15-trienoic acid; (9S,13S,15Z)-12-Oxo-10,11-dihydrophyto-15-enoate; 13(S)-HPOT; (9Z,12Z,15Z)-Octadecatrienoic acid; (-)-Jasmonic acid; 3-Hexenol; Methyl jasmonate; Stearidonic acid; Traumatic acid; Traumatin; 3-Hexenal; 12-Oxo-9(Z)-dodecenoic acid; 13(S)-HOT; (+)-7-Isojasmonic acid; (+)-7-Isomethyljasmonate; Etherolenic acid; Colnelenic acid; 9(S)-HPOT; 9-Oxononanoic acid; 3,6-Nonadienal; 9,10-EOT; 10-OPDA; 9(S)-HOT; OPC8-CoA; trans-2-Enoyl-OPC8-CoA; 3-Oxo-OPC8-CoA; OPC6-CoA; trans-2-Enoyl-OPC6-CoA; 3-Oxo-OPC6-CoA; OPC4-CoA; trans-2-Enoyl-OPC4-CoA; 3-Oxo-OPC4-CoA; (+)-7-Isojasmonic acid CoA; 2(R)-HPOT; 2(R)-HOT; Heptadecatrienal; Norlinolenic acid; Volicitin; 17-Hydroxylinolenic acid; (3Z)-Hex-3-en-1-yl acetate; 9-Hydroxy-12-oxo-10(E),15(Z)-octadecadienoic acid; 9-Hydroxy-12-oxo-15(Z)-octadecenoic acid
